One subsystem of Gut microbiome atlas model msp_0415, a genome-scale metabolic model of Coprobacter sp. CIM:MAG 570 (metagenomic species pangenome msp_0415): 3 reactions.
The model file names no subsystems; reactions are grouped by the subsystem or pathway that their identifiers have in BiGG, VMH, KEGG or MetaCyc, so a group may be only a fragment of its pathway.

reaction | equation | compartment | EC | gene rule | PMID
rxn07804 | 2 NADPH + 2 H+ + Trinitrotoluene => H2O + 2 NADP + 4-Hydroxylamino-2,6-dinitrotoluene | cytosol | 1.-.-.- | - | -
rxn07807 | 2 NADH + 2 H+ + Trinitrotoluene => H2O + 2 NAD + 4-Hydroxylamino-2,6-dinitrotoluene | cytosol | 1.-.-.- | - | -
rxn07832 | 2 NADH + 2 H+ + Trinitrotoluene <=> H2O + 2 NAD + 2-Hydroxylamino-4,6-dinitrotoluene | cytosol | 1.-.-.- | - | -

Subsystem: Nitrotoluene degradation